Gut microbiome atlas model msp_1128: Vitamin B6 metabolism
Organism: unclassified Agathobaculum (metagenomic species pangenome msp_1128)
3 reactions.
The model file names no subsystems; reactions are grouped by the subsystem or pathway that their identifiers have in BiGG, VMH, KEGG or MetaCyc, so a group may be only a fragment of its pathway.

reaction | equation | compartment | EC | gene rule | PMID
rxn00124: ATP:pyridoxal 5'-phosphotransferase | ATP + Pyridoxal -> ADP + Pyridoxal phosphate | cytosol | 2.7.1.35 | - | -
rxn03445: O-Phospho-4-hydroxy-L-threonine:2-oxoglutarate aminotransferase | 2-Oxoglutarate + 4-(Phosphonooxy)-threonine <-> L-Glutamate + 2-Oxo-3-hydroxy-4-phosphobutanoate | cytosol | 2.6.1.52 | - | -
rxn03446: O-Phospho-4-hydroxy-L-threonine phospho-lyase (adding water) | H2O + 4-(Phosphonooxy)-threonine -> Phosphate + H+ + 4-Hydroxy-L-threonine | cytosol | 4.2.3.1 | - | -